# Kalax.0153s0009 targets

Organism: Kalanchoe marnieriana
Source: PlantRegMap
Method: promoter scan with the factor's binding motif, no further support

Genes with the motif in their promoter (684):
Kalax.0036s0073 Kalax.0193s0034 Kalax.1496s0002 Kalax.0081s0097 Kalax.0006s0164 Kalax.0300s0051 Kalax.0393s0042 Kalax.0012s0142 Kalax.0028s0113 Kalax.0377s0019 Kalax.0034s0015 Kalax.0111s0035 Kalax.0006s0263 Kalax.1674s0005 Kalax.1611s0001 Kalax.0746s0021 Kalax.0237s0024 Kalax.0195s0022 Kalax.0201s0039 Kalax.0824s0002 Kalax.0261s0010 Kalax.0205s0040 Kalax.0007s0005 Kalax.0004s0014 Kalax.0141s0031
Kalax.0833s0008 Kalax.0635s0007 Kalax.1496s0001 Kalax.0512s0012 Kalax.0005s0203 Kalax.0091s0052 Kalax.0038s0040 Kalax.0158s0023 Kalax.0656s0003 Kalax.0038s0102 Kalax.0263s0015 Kalax.1772s0001 Kalax.0084s0053 Kalax.0578s0013 Kalax.0103s0007 Kalax.0471s0035 Kalax.0139s0066 Kalax.0112s0059 Kalax.1023s0008 Kalax.0009s0164 Kalax.0219s0005 Kalax.0004s0023 Kalax.0096s0052 Kalax.0095s0029 Kalax.0100s0071
Kalax.0067s0117 Kalax.0130s0076 Kalax.0004s0273 Kalax.0394s0006 Kalax.0387s0019 Kalax.0095s0068 Kalax.1299s0003 Kalax.0762s0005 Kalax.1517s0003 Kalax.0036s0028 Kalax.1161s0005 Kalax.0091s0110 Kalax.0027s0013 Kalax.0515s0030 Kalax.0371s0017 Kalax.0040s0124 Kalax.0392s0017 Kalax.0061s0111 Kalax.0366s0038 Kalax.0638s0014 Kalax.0085s0033 Kalax.0218s0067 Kalax.0051s0019 Kalax.0862s0004 Kalax.0033s0068
Kalax.0146s0035 Kalax.0732s0002 Kalax.0048s0007 Kalax.1251s0008 Kalax.0142s0001 Kalax.0442s0033 Kalax.0656s0004 Kalax.0736s0010 Kalax.0051s0077 Kalax.0534s0018 Kalax.0112s0064 Kalax.0004s0272 Kalax.0100s0053 Kalax.0016s0234 Kalax.0238s0074 Kalax.0006s0270 Kalax.0358s0016 Kalax.0570s0002 Kalax.0572s0014 Kalax.0226s0055 Kalax.0657s0001 Kalax.0287s0007 Kalax.0066s0015 Kalax.0403s0015 Kalax.0341s0054
Kalax.0065s0078 Kalax.0111s0056 Kalax.0010s0077 Kalax.0242s0039 Kalax.0133s0017 Kalax.0067s0065 Kalax.0206s0036 Kalax.0546s0014 Kalax.0013s0044 Kalax.0079s0026 Kalax.0190s0012 Kalax.0501s0012 Kalax.0084s0108 Kalax.0389s0023 Kalax.0065s0003 Kalax.0857s0008 Kalax.0013s0156 Kalax.0066s0081 Kalax.0755s0001 Kalax.1249s0006 Kalax.0898s0012 Kalax.0933s0003 Kalax.0308s0021 Kalax.0224s0049 Kalax.0462s0009
Kalax.0005s0202 Kalax.0144s0048 Kalax.0011s0103 Kalax.0054s0064 Kalax.0135s0051 Kalax.0002s0104 Kalax.0720s0018 Kalax.0282s0022 Kalax.0249s0030 Kalax.0110s0010 Kalax.1159s0003 Kalax.0370s0020 Kalax.0035s0040 Kalax.0047s0011 Kalax.0004s0261 Kalax.0140s0070 Kalax.0029s0009 Kalax.0004s0312 Kalax.0371s0038 Kalax.0542s0011 Kalax.0085s0032 Kalax.0135s0049 Kalax.0529s0013 Kalax.0062s0067 Kalax.0187s0017
Kalax.1528s0005 Kalax.0587s0005 Kalax.0445s0034 Kalax.0450s0033 Kalax.0162s0098 Kalax.0146s0037 Kalax.0023s0073 Kalax.0745s0006 Kalax.0567s0033 Kalax.0002s0230 Kalax.0530s0013 Kalax.0337s0032 Kalax.0316s0012 Kalax.0358s0027 Kalax.0977s0008 Kalax.1028s0002 Kalax.0236s0049 Kalax.0099s0036 Kalax.0006s0271 Kalax.0520s0001 Kalax.1566s0003 Kalax.1174s0001 Kalax.0423s0003 Kalax.0153s0057 Kalax.0031s0070
Kalax.0242s0001 Kalax.0654s0001 Kalax.1673s0001 Kalax.0756s0001 Kalax.1300s0004 Kalax.0211s0048 Kalax.0146s0054 Kalax.0462s0026 Kalax.0190s0016 Kalax.0008s0064 Kalax.0675s0020 Kalax.0347s0033 Kalax.0007s0198 Kalax.0541s0013 Kalax.0003s0235 Kalax.0011s0043 Kalax.0179s0042 Kalax.0218s0049 Kalax.0529s0008 Kalax.0149s0049 Kalax.0054s0080 Kalax.0124s0070 Kalax.0709s0003 Kalax.0393s0016 Kalax.0003s0179
Kalax.0113s0023 Kalax.1026s0007 Kalax.0006s0223 Kalax.0090s0074 Kalax.0706s0002 Kalax.0612s0010 Kalax.0668s0012 Kalax.0052s0096 Kalax.0009s0024 Kalax.0298s0011 Kalax.0410s0020 Kalax.0009s0069 Kalax.0567s0032 Kalax.0197s0025 Kalax.0211s0047 Kalax.0037s0066 Kalax.0189s0041 Kalax.1093s0010 Kalax.0016s0156 Kalax.1621s0003 Kalax.0351s0028 Kalax.0080s0027 Kalax.0029s0065 Kalax.0403s0003 Kalax.0475s0016
Kalax.0938s0004 Kalax.0492s0046 Kalax.0310s0029 Kalax.1871s0002 Kalax.0152s0074 Kalax.0267s0066 Kalax.0253s0049 Kalax.0462s0023 Kalax.1194s0008 Kalax.0196s0084 Kalax.0398s0011 Kalax.0032s0138 Kalax.0841s0008 Kalax.0040s0077 Kalax.0984s0006 Kalax.0019s0056 Kalax.0180s0015 Kalax.0387s0044 Kalax.0350s0008 Kalax.0347s0034 Kalax.0739s0023 Kalax.0157s0001 Kalax.0959s0007 Kalax.0232s0017 Kalax.0540s0003
Kalax.0175s0035 Kalax.0081s0060 Kalax.0185s0053 Kalax.0013s0098 Kalax.0223s0040 Kalax.0115s0072 Kalax.0146s0057 Kalax.0064s0002 Kalax.0028s0109 Kalax.0250s0009 Kalax.0752s0024 Kalax.0487s0026 Kalax.0239s0021 Kalax.0361s0020 Kalax.0265s0019 Kalax.0180s0045 Kalax.0160s0042 Kalax.0668s0005 Kalax.0465s0022 Kalax.0826s0009 Kalax.0191s0005 Kalax.1026s0002 Kalax.1676s0003 Kalax.0065s0032 Kalax.0030s0151
Kalax.0286s0023 Kalax.0132s0056 Kalax.0173s0032 Kalax.0299s0017 Kalax.0216s0009 Kalax.0335s0011 Kalax.0016s0160 Kalax.0159s0004 Kalax.0151s0002 Kalax.0336s0045 Kalax.0378s0016 Kalax.0526s0016 Kalax.0085s0069 Kalax.0539s0001 Kalax.1126s0002 Kalax.0182s0040 Kalax.0198s0023 Kalax.0713s0002 Kalax.1074s0006 Kalax.0341s0008 Kalax.0084s0003 Kalax.0097s0051 Kalax.0016s0101 Kalax.0383s0030 Kalax.0060s0091
Kalax.0451s0008 Kalax.0253s0040 Kalax.0036s0165 Kalax.0173s0023 Kalax.0229s0026 Kalax.0006s0256 Kalax.0335s0036 Kalax.0010s0172 Kalax.0732s0001 Kalax.0013s0232 Kalax.0933s0002 Kalax.0085s0072 Kalax.0564s0014 Kalax.0762s0016 Kalax.0292s0033 Kalax.0364s0043 Kalax.1133s0007 Kalax.0035s0027 Kalax.0279s0008 Kalax.1772s0002 Kalax.0153s0008 Kalax.0250s0013 Kalax.1508s0003 Kalax.0067s0102 Kalax.0469s0017
Kalax.0241s0048 Kalax.0490s0002 Kalax.0356s0013 Kalax.0142s0030 Kalax.0843s0002 Kalax.0117s0018 Kalax.0586s0014 Kalax.0485s0018 Kalax.0006s0083 Kalax.0142s0044 Kalax.0053s0063 Kalax.0049s0008 Kalax.0936s0003 Kalax.0016s0159 Kalax.0118s0067 Kalax.0051s0007 Kalax.0087s0051 Kalax.0256s0019 Kalax.0811s0001 Kalax.0245s0024 Kalax.1654s0001 Kalax.0938s0006 Kalax.1457s0008 Kalax.0012s0205 Kalax.0016s0211
Kalax.0049s0075 Kalax.0035s0014 Kalax.0353s0025 Kalax.0510s0030 Kalax.0267s0019 Kalax.0744s0010 Kalax.0493s0003 Kalax.0337s0024 Kalax.0093s0046 Kalax.1566s0002 Kalax.0947s0014 Kalax.0044s0008 Kalax.0069s0106 Kalax.0708s0012 Kalax.0541s0039 Kalax.0135s0067 Kalax.0046s0039 Kalax.0136s0081 Kalax.0509s0006 Kalax.0320s0026 Kalax.0708s0017 Kalax.0911s0012 Kalax.0608s0015 Kalax.0110s0045 Kalax.0090s0071
Kalax.0588s0006 Kalax.0944s0006 Kalax.0011s0098 Kalax.0130s0041 Kalax.0414s0033 Kalax.0466s0003 Kalax.0131s0038 Kalax.0365s0017 Kalax.1184s0006 Kalax.0083s0007 Kalax.0685s0013 Kalax.0256s0022 Kalax.0345s0060 Kalax.0051s0066 Kalax.0119s0033 Kalax.0132s0072 Kalax.0487s0028 Kalax.0399s0040 Kalax.0006s0159 Kalax.0608s0025 Kalax.0646s0022 Kalax.0303s0022 Kalax.0088s0088 Kalax.0012s0181 Kalax.0031s0081
Kalax.0170s0045 Kalax.0006s0011 Kalax.0727s0018 Kalax.0329s0046 Kalax.0311s0032 Kalax.0096s0053 Kalax.1079s0005 Kalax.0052s0113 Kalax.0266s0006 Kalax.0053s0110 Kalax.0143s0018 Kalax.0103s0038 Kalax.0134s0029 Kalax.0698s0006 Kalax.0566s0014 Kalax.0057s0143 Kalax.0634s0022 Kalax.0882s0015 Kalax.0268s0002 Kalax.0029s0102 Kalax.0129s0028 Kalax.0076s0073 Kalax.0104s0046 Kalax.0029s0103 Kalax.1142s0012
Kalax.0741s0010 Kalax.0413s0005 Kalax.0239s0057 Kalax.1152s0001 Kalax.0551s0001 Kalax.0236s0056 Kalax.0010s0281 Kalax.0199s0017 Kalax.0457s0021 Kalax.0108s0020 Kalax.0140s0071 Kalax.0411s0035 Kalax.1020s0005 Kalax.0206s0045 Kalax.0542s0014 Kalax.0005s0231 Kalax.0545s0022 Kalax.0677s0014 Kalax.0053s0085 Kalax.0647s0014 Kalax.0178s0093 Kalax.0001s0202 Kalax.0175s0002 Kalax.0153s0038 Kalax.0596s0031
Kalax.0066s0030 Kalax.0137s0039 Kalax.0481s0019 Kalax.0097s0047 Kalax.0044s0041 Kalax.0061s0107 Kalax.1469s0002 Kalax.1060s0001 Kalax.0315s0029 Kalax.0131s0005 Kalax.0001s0185 Kalax.0140s0066 Kalax.0256s0020 Kalax.0170s0054 Kalax.2396s0001 Kalax.0012s0143 Kalax.0131s0034 Kalax.0446s0029 Kalax.0155s0038 Kalax.0018s0188 Kalax.0178s0073 Kalax.0889s0001 Kalax.0063s0028 Kalax.0667s0025 Kalax.0920s0006
Kalax.0485s0034 Kalax.0362s0003 Kalax.0351s0031 Kalax.0012s0221 Kalax.0273s0012 Kalax.0600s0003 Kalax.0005s0230 Kalax.0676s0002 Kalax.0495s0020 Kalax.0567s0028 Kalax.0223s0038 Kalax.0184s0042 Kalax.0004s0056 Kalax.0239s0030 Kalax.0103s0043 Kalax.0028s0049 Kalax.0635s0001 Kalax.0351s0032 Kalax.0166s0065 Kalax.0152s0049 Kalax.0155s0037 Kalax.0003s0024 Kalax.0048s0014 Kalax.0058s0102 Kalax.0040s0037
Kalax.0034s0160 Kalax.0034s0066 Kalax.0310s0036 Kalax.1528s0004 Kalax.0022s0172 Kalax.0010s0198 Kalax.0510s0002 Kalax.1454s0007 Kalax.0180s0003 Kalax.0005s0075 Kalax.0229s0022 Kalax.0440s0015 Kalax.0004s0333 Kalax.0263s0032 Kalax.0067s0119 Kalax.0100s0015 Kalax.0057s0131 Kalax.0047s0047 Kalax.0039s0062 Kalax.0256s0033 Kalax.0060s0129 Kalax.0544s0020 Kalax.0399s0036 Kalax.0217s0033 Kalax.0231s0007
Kalax.0299s0038 Kalax.0262s0015 Kalax.0192s0010 Kalax.0047s0048 Kalax.0239s0029 Kalax.0175s0022 Kalax.0016s0013 Kalax.0013s0231 Kalax.1235s0001 Kalax.0055s0136 Kalax.0099s0072 Kalax.0010s0047 Kalax.0043s0093 Kalax.0304s0043 Kalax.0335s0034 Kalax.0015s0110 Kalax.0167s0008 Kalax.0006s0160 Kalax.0060s0113 Kalax.1302s0001 Kalax.0044s0028 Kalax.0082s0064 Kalax.0303s0027 Kalax.0060s0089 Kalax.0278s0040
Kalax.0286s0030 Kalax.1450s0003 Kalax.0011s0101 Kalax.0031s0122 Kalax.0046s0110 Kalax.0346s0006 Kalax.0200s0008 Kalax.0913s0004 Kalax.0275s0053 Kalax.0336s0024 Kalax.1358s0003 Kalax.0020s0170 Kalax.0004s0024 Kalax.0352s0047 Kalax.0924s0004 Kalax.0180s0031 Kalax.0554s0028 Kalax.0632s0007 Kalax.0430s0002 Kalax.0481s0024 Kalax.0035s0137 Kalax.1000s0005 Kalax.0199s0025 Kalax.0540s0002 Kalax.0439s0027
Kalax.1975s0001 Kalax.0287s0031 Kalax.0563s0007 Kalax.0074s0015 Kalax.0610s0003 Kalax.0002s0103 Kalax.0324s0026 Kalax.0024s0050 Kalax.0204s0071 Kalax.0169s0057 Kalax.1559s0001 Kalax.0002s0303 Kalax.0197s0007 Kalax.0181s0020 Kalax.0176s0012 Kalax.0267s0069 Kalax.0243s0002 Kalax.0126s0045 Kalax.0614s0004 Kalax.0333s0017 Kalax.0135s0012 Kalax.0176s0019 Kalax.0103s0006 Kalax.0082s0079 Kalax.0258s0078
Kalax.0460s0021 Kalax.0572s0002 Kalax.0064s0071 Kalax.0085s0068 Kalax.0026s0099 Kalax.0003s0023 Kalax.0047s0012 Kalax.0345s0008 Kalax.0255s0020 Kalax.0297s0042 Kalax.0298s0026 Kalax.0290s0049 Kalax.0794s0012 Kalax.0119s0038 Kalax.0056s0047 Kalax.0298s0071 Kalax.0928s0009 Kalax.0485s0031 Kalax.0013s0059 Kalax.0393s0039 Kalax.0375s0030 Kalax.0459s0024 Kalax.0549s0034 Kalax.0102s0042 Kalax.0056s0011
Kalax.0039s0134 Kalax.0298s0025 Kalax.0091s0053 Kalax.0341s0031 Kalax.0473s0024 Kalax.0147s0014 Kalax.0396s0015 Kalax.0559s0018 Kalax.0128s0034 Kalax.0088s0070 Kalax.0001s0103 Kalax.0261s0020 Kalax.0518s0019 Kalax.0085s0021 Kalax.0135s0013 Kalax.0839s0003 Kalax.0781s0005 Kalax.0298s0017 Kalax.0050s0122 Kalax.0019s0007 Kalax.0253s0026 Kalax.0333s0030 Kalax.0043s0064 Kalax.0029s0002 Kalax.0500s0009
Kalax.0303s0043 Kalax.0111s0028 Kalax.0495s0013 Kalax.0685s0009 Kalax.3069s0001 Kalax.0197s0005 Kalax.0034s0105 Kalax.0102s0026 Kalax.0084s0089 Kalax.0265s0017 Kalax.0170s0044 Kalax.1713s0001 Kalax.0046s0041 Kalax.0020s0005 Kalax.0345s0050 Kalax.1074s0005 Kalax.0302s0033 Kalax.0034s0054 Kalax.0110s0053 Kalax.0287s0006 Kalax.0271s0003 Kalax.0110s0049 Kalax.0129s0003 Kalax.0939s0002 Kalax.0061s0150
Kalax.1046s0003 Kalax.0118s0019 Kalax.0258s0082 Kalax.1540s0003 Kalax.0151s0003 Kalax.1325s0006 Kalax.0025s0099 Kalax.0573s0022 Kalax.0100s0072
